A KEGG organism pathway
Organism: Stratiformator vulcanicus (Prokaryotes > Bacteria > Planctomycetota > Stratiformator)
The steps and any description are KEGG's general ones. This genome's genes are matched to them by orthology.

Reaction sequence 1:
1) D-Ribulose 5-phosphate + Formaldehyde <=> D-arabino-Hex-3-ulose 6-phosphate (R05338, EC 4.1.2.43). Catalysed by 3-hexulose-6-phosphate synthase / 6-phospho-3-hexuloisomerase: hxlA (Pan189_33000).
2) D-arabino-Hex-3-ulose 6-phosphate <=> D-Fructose 6-phosphate (R05339, EC 5.3.1.27). Catalysed by 3-hexulose-6-phosphate synthase / 6-phospho-3-hexuloisomerase: hxlA.
3) D-Fructose 6-phosphate => D-Fructose 1,6-bisphosphate. ATP + D-Fructose 6-phosphate <=> ADP + D-Fructose 1,6-bisphosphate (R00756, EC 2.7.1.11). Catalysed by ATP-dependent phosphofructokinase / diphosphate-dependent phosphofructokinase: pfkA (Pan189_16630), pfkA1 (Pan189_24000), pfp (Pan189_39430).
4) D-Fructose 1,6-bisphosphate <=> D-Glyceraldehyde 3-phosphate. D-Fructose 1,6-bisphosphate <=> Glycerone phosphate + D-Glyceraldehyde 3-phosphate (R01068, EC 4.1.2.13). Catalysed by fructose-bisphosphate aldolase, class II: fba (Pan189_29160).

Reaction sequence 2:
1) 3-Phospho-D-glycerate => 3-Phosphonooxypyruvate. 3-Phospho-D-glycerate + NAD+ <=> 3-Phosphonooxypyruvate + NADH + H+ (R01513, EC 1.1.1.95). Catalysed by D-3-phosphoglycerate dehydrogenase / 2-oxoglutarate reductase: serA (Pan189_04920).
2) 3-Phosphonooxypyruvate => O-Phospho-L-serine. O-Phospho-L-serine + 2-Oxoglutarate <=> 3-Phosphonooxypyruvate + L-Glutamate (R04173, EC 2.6.1.52). Catalysed by phosphoserine aminotransferase: serC (Pan189_01760).
3) O-Phospho-L-serine => L-Serine. O-Phospho-L-serine + H2O <=> L-Serine + Orthophosphate (R00582, EC 3.1.3.3). Catalysed by phosphoserine phosphatase: pspA_1 (Pan189_14120).

Reaction sequence 3 (genes listed for only part of it):
1) Glycine => L-Serine. 5,10-Methylenetetrahydrofolate + Glycine + H2O <=> Tetrahydrofolate + L-Serine (R00945, EC 2.1.2.1). Catalysed by glycine hydroxymethyltransferase: glyA (Pan189_35980).
2) L-Serine => Hydroxypyruvate. Reaction R00588. No gene is listed for this step.
3) Hydroxypyruvate => D-Glycerate. Reaction R01388. No gene is listed for this step.
4) D-Glycerate => 2-Phospho-D-glycerate. D-Glycerate + ATP <=> 2-Phospho-D-glycerate + ADP (R08572, EC 2.7.1.165). Catalysed by glycerate 2-kinase: ttuD (Pan189_24800).
5) 2-Phospho-D-glycerate <=> Phosphoenolpyruvate. 2-Phospho-D-glycerate <=> Phosphoenolpyruvate + H2O (R00658, EC 4.2.1.11). Catalysed by enolase 1/2/3: eno (Pan189_06710).
6) Phosphoenolpyruvate => Oxaloacetate. Orthophosphate + Oxaloacetate <=> H2O + Phosphoenolpyruvate + CO2 (R00345, EC 4.1.1.31). Catalysed by phosphoenolpyruvate carboxylase: ppc (Pan189_14790).
7) Oxaloacetate => (S)-Malate. (S)-Malate + NAD+ <=> Oxaloacetate + NADH + H+ (R00342, EC 1.1.1.37). Catalysed by malate dehydrogenase: mdh (Pan189_37540).
8) (S)-Malate => L-Malyl-CoA. Reaction R01256. No gene is listed for this step.
9) L-Malyl-CoA => Glyoxylate. Reaction R00473. No gene is listed for this step.
10) Glyoxylate => Glycine. Reaction R00588. No gene is listed for this step.

Further reactions:
- Formylmethanofuran => 5-Formyl-5,6,7,8-tetrahydromethanopterin. Formylmethanofuran + 5,6,7,8-Tetrahydromethanopterin <=> Methanofuran + 5-Formyl-5,6,7,8-tetrahydromethanopterin (R03390, EC 2.3.1.101). Catalysed by formylmethanofuran--tetrahydromethanopterin N-formyltransferase: fhcD (Pan189_26260).
- 5-Formyl-5,6,7,8-tetrahydromethanopterin <=> 5,10-Methenyltetrahydromethanopterin. 5,10-Methenyltetrahydromethanopterin + H2O <=> 5-Formyl-5,6,7,8-tetrahydromethanopterin + H+ (R03464, EC 3.5.4.27). Catalysed by methenyltetrahydromethanopterin cyclohydrolase: mch (Pan189_27040).
- Acetate <=> Acetyl phosphate. ATP + Acetate <=> ADP + Acetyl phosphate (R00315, EC 2.7.2.1). Catalysed by acetate kinase: ackA_1 (Pan189_08470), ackA_2 (Pan189_13480).
- Acetyl phosphate <=> Acetyl-CoA. Acetyl-CoA + Orthophosphate <=> CoA + Acetyl phosphate (R00230, EC 2.3.1.8). Catalysed by phosphate acetyltransferase: pta_2 (Pan189_13470).
- Acetate <=> Acetyl-CoA. ATP + Acetate + CoA <=> AMP + Diphosphate + Acetyl-CoA (R00235, EC 6.2.1.1). Catalysed by acetyl-CoA synthetase: acsA (Pan189_33940).
- (2R)-O-Phospho-3-sulfolactate => (2R)-3-Sulfolactate. (2R)-O-Phospho-3-sulfolactate + H2O <=> (2R)-3-Sulfolactate + Orthophosphate (R05789, EC 3.1.3.71). Catalysed by 2-phosphosulfolactate phosphatase: comB (Pan189_23770).
- (2R)-3-Sulfolactate => 3-Sulfopyruvate. (2R)-3-Sulfolactate + NAD+ <=> 3-Sulfopyruvate + NADH + H+ (R07136, EC 1.1.1.37). Catalysed by malate dehydrogenase: mdh.
- D-Fructose 1,6-bisphosphate => D-Fructose 6-phosphate. D-Fructose 1,6-bisphosphate + H2O <=> D-Fructose 6-phosphate + Orthophosphate (R00762, EC 3.1.3.11). Catalysed by fructose-1,6-bisphosphatase I: fbp (Pan189_06460).
- L-Serine => 5,10-Methylenetetrahydromethanopterin. L-Serine + 5,6,7,8-Tetrahydromethanopterin <=> 5,10-Methylenetetrahydromethanopterin + Glycine + H2O (R09099, EC 2.1.2.1). Catalysed by glycine hydroxymethyltransferase: glyA.
- 5,10-Methylenetetrahydromethanopterin => 5,10-Methenyltetrahydromethanopterin. 5,10-Methylenetetrahydromethanopterin + NADP+ <=> 5,10-Methenyltetrahydromethanopterin + NADPH (R08059, EC 1.5.1.-). Catalysed by methylenetetrahydrofolate/methylenetetrahydromethanopterin dehydrogenase (NADP+): mtdA (Pan189_25060).
- 2-Phospho-D-glycerate <=> 3-Phospho-D-glycerate (R01518, EC 5.4.2.12). Catalysed by 2,3-bisphosphoglycerate-independent phosphoglycerate mutase: Pan189_22850.
- 5,6,7,8-Tetrahydromethanopterin + Formaldehyde => 5,10-Methylenetetrahydromethanopterin. 5,6,7,8-Tetrahydromethanopterin + Formaldehyde <=> 5,10-Methylenetetrahydromethanopterin + H2O (R08058, EC 4.2.1.147). Catalysed by 5,6,7,8-tetrahydromethanopterin hydro-lyase: fae (Pan189_25050).

Compounds on the reference map, across all species:
CO2; Pyruvate; Acetyl-CoA; Acetate; Oxaloacetate; Glycine; Glyoxylate; Formate; L-Serine; Formaldehyde; Phosphoenolpyruvate; L-Tyrosine; D-Fructose 6-phosphate; Tetrahydrofolate; Glycerone phosphate; D-Glyceraldehyde 3-phosphate; Methanol; 5,10-Methylenetetrahydrofolate; (S)-Malate; Hydroxypyruvate; Glycerone; 3-Phospho-D-glycerate; D-Ribulose 5-phosphate; Methylamine; Acetyl phosphate; D-Xylulose 5-phosphate; CO; D-Glycerate; 2-Oxoadipate; D-Fructose 1,6-bisphosphate; Tyramine; Dimethylamine; Trimethylamine; Sulfoacetaldehyde; 2-Phospho-D-glycerate; Methanofuran; Coenzyme F420; Formylmethanofuran; O-Phospho-L-serine; S-Formylglutathione; N-Methyl-L-glutamate; Reduced coenzyme F420; Trimethylamine N-oxide; 5,6,7,8-Tetrahydromethanopterin; 5-Formyl-5,6,7,8-tetrahydromethanopterin; Methane; 3-Phosphonooxypyruvate; Coenzyme M; 2-(Methylthio)ethanesulfonate; 5,10-Methenyltetrahydromethanopterin; L-Malyl-CoA; 5,10-Methylenetetrahydromethanopterin; 5-Methyl-5,6,7,8-tetrahydromethanopterin; Coenzyme B; 5-Amino-6-(1-D-ribitylamino)uracil; Coenzyme M 7-mercaptoheptanoylthreonine-phosphate heterodisulfide; 3-Sulfopyruvate; D-arabino-Hex-3-ulose 6-phosphate; (2R)-O-Phospho-3-sulfolactate; (2R)-3-Sulfolactate; S-(Hydroxymethyl)glutathione; (R)-(Homo)2-citrate; 2-Oxopimelate; 2-Oxosuberate; 7-Oxoheptanoic acid; 7-Mercaptoheptanoic acid; 7-Mercaptoheptanoylthreonine; (-)-threo-Iso(homo)2-citrate; (R)-(Homo)3-citrate; (-)-threo-Iso(homo)3-citrate; 5-Methyl-H4SPT; Tetrahydrosarcinapterin; Coenzyme F420-3; Coenzyme F420-1; Coenzyme F420-0; 7,8-Didemethyl-8-hydroxy-5-deazariboflavin; (2S)-Lactyl-2-diphospho-5'-guanosine; (2S)-2-Phospholactate; cis-(Homo)2-aconitate; cis-(Homo)3-aconitate; gamma-Glutamyltyramine; (5-Formylfuran-3-yl)methyl phosphate; [5-(Aminomethyl)furan-3-yl]methyl phosphate; [5-(Aminomethyl)furan-3-yl]methyl diphosphate; (4-{4-[2-(gamma-L-Glutamylamino)ethyl]phenoxymethyl}furan-2-yl)methanamine; 5-Amino-5-(4-hydroxybenzyl)-6-(D-ribitylimino)-5,6-dihydrouracil; Dehydro coenzyme F420-0; Enolpyruvoyl-2-diphospho-5'-guanosine

The pathway described above: Methane metabolism - Stratiformator vulcanicus
KEGG pathway svp00680
Class: Metabolism > Energy metabolism

Methane is metabolized principally by methanotrophs and methanogens in the global carbon cycle. Methanotrophs consume methane as the only source of carbon, while methanogens produce methane as a metabolic byproduct. Methylotrophs, which are microorganisms that can obtain energy for growth by oxidizing one-carbon compounds, such as methanol and methane, are situated between methanotrophs and methanogens. Methanogens can obtain energy for growth by converting a limited number of substrates to methane under anaerobic conditions. Three types of methanogenic pathways are known: CO2 to methane, methanol to methane, and acetate to methane. Methanogens use 2-mercaptoethanesulfonate (CoM; coenzyme M) as the terminal methyl carrier in methanogenesis and have four enzymes for CoM biosynthesis. Coenzyme B-Coenzyme M heterodisulfide reductase (Hdr), requiring for the final reaction steps of methanogenic pathway, is divided into two types: cytoplasmic HdrABC in most methanogens and membrane-bound HdrED in Methanosarcina species. In methanotrophs and methyltrophs methane is oxidized to form formaldehyde, which is at the diverging point for further oxidation to CO2 for energy source and assimilation for biosynthesis. There are three pathways that convert formaldehyde to C2 or C3 compounds: serine pathway, ribulose monophosphate pathway, and xylulose monophosphate pathway. The first two pathways are found in prokaryotes and the third is found in yeast. As a special case of methylotrophs, various amines can be used as carbon sources in trimethylamine metabolism.

Modules complete in this genome:
- Serine biosynthesis, glycerate-3P => serine (M00020)
- Formaldehyde assimilation, ribulose monophosphate pathway (M00345)

Related pathways:
- Glycolysis / Gluconeogenesis; Pentose phosphate pathway; Glycine, serine and threonine metabolism; Lysine biosynthesis; Glyoxylate and dicarboxylate metabolism; Other carbon fixation pathways; Riboflavin metabolism; Folate biosynthesis; Nitrogen metabolism; Sulfur metabolism
